# Protein homeostasis > ubiquitin-proteasome system > ubiquitin-fold protein conjugation > HUB conjugation > ubiquitin-fold protein (HUB)

Organism: Amborella trichopoda
Source: MapMan bin assignment (PLAZA 5.0)

Genes assigned to this bin (1):
- ATR0665G147

Identifier: 19.2.2.4.1
Parent bin: Protein homeostasis > ubiquitin-proteasome system > ubiquitin-fold protein conjugation > HUB conjugation
